Response to iron deficiency

Organism: Phyllostachys edulis
Source: Plant Reactome R-PED-9025714

Inferred computationally, by protein orthology, from the curated rice pathway; names of forms and residue numbers follow that pathway's proteins.

Parent pathway: Inorganic nutrients metabolism
Sub-pathways:
- Mugineic acid biosynthesis (followed by: Iron uptake and transport in root vascular system)
- Iron uptake and transport in root vascular system

Participating genes (sub-pathways included) (22): PH01000022G0190, PH01000049G0080, PH01000094G1680, PH01000207G0080, PH01000212G0090, PH01000266G0910, PH01000289G0870, PH01000340G1150, PH01000445G0430, PH01000483G0770, PH01000618G0620, PH01000751G0750, PH01000784G0100, PH01000878G0400, PH01000890G0780, PH01001170G0500, PH01001915G0080, PH01002107G0080, PH01002107G0110, PH01002487G0230, PH01002917G0120, PH01006209G0030